Glycolysis / Gluconeogenesis - Pseudodesulfovibrio mercurii
KEGG pathway ddn00010
Organism: Pseudodesulfovibrio mercurii (Prokaryotes > Bacteria > Thermodesulfobacteriota > Pseudodesulfovibrio)
Derived from the reference map by orthology, which does not show that the pathway is active here.
Only part of this genome's gene assignments is listed here.
Class: Metabolism > Carbohydrate metabolism

Glycolysis is the process of converting glucose into pyruvate and generating small amounts of ATP (energy) and NADH (reducing power). It is a central pathway that produces important precursor metabolites: six-carbon compounds of glucose-6P and fructose-6P and three-carbon compounds of glycerone-P, glyceraldehyde-3P, glycerate-3P, phosphoenolpyruvate, and pyruvate. Acetyl-CoA, another important precursor metabolite, is produced by oxidative decarboxylation of pyruvate. When the enzyme genes of this pathway are examined in completely sequenced genomes, the reaction steps of three-carbon compounds from glycerone-P to pyruvate form a conserved core module, which is found in almost all organisms and which sometimes contains operon structures in bacterial genomes. Gluconeogenesis is a synthesis pathway of glucose from noncarbohydrate precursors. It is essentially a reversal of glycolysis with minor variations of alternative paths.

## Glycolysis (Embden-Meyerhof pathway), glucose => pyruvate (module M00001, complete in this genome)
1. alpha-D-Glucose => alpha-D-Glucose 6-phosphate. ATP + alpha-D-Glucose <=> ADP + alpha-D-Glucose 6-phosphate (R01786, EC 2.7.1.2). Catalysed by glucokinase: DND132_0596.
2. alpha-D-Glucose 6-phosphate <=> D-Fructose 6-phosphate (R13199, EC 5.3.1.9). Catalysed by glucose-6-phosphate isomerase: DND132_2666.
3. D-Fructose 6-phosphate => D-Fructose 1,6-bisphosphate. ATP + D-Fructose 6-phosphate <=> ADP + D-Fructose 1,6-bisphosphate (R00756, EC 2.7.1.11). Catalysed by 6-phosphofructokinase 1: DND132_2266, DND132_2630.
4. D-Fructose 1,6-bisphosphate <=> Glycerone phosphate + D-Glyceraldehyde 3-phosphate (R01068, EC 4.1.2.13). Catalysed by fructose-bisphosphate aldolase, class II: DND132_1575; fructose-bisphosphate aldolase, class I: DND132_2151; fructose-bisphosphate aldolase / 2-amino-3,7-dideoxy-D-threo-hept-6-ulosonate synthase: DND132_0792, DND132_3203.
5. Glycerone phosphate <=> D-Glyceraldehyde 3-phosphate. D-Glyceraldehyde 3-phosphate <=> Glycerone phosphate (R01015, EC 5.3.1.1). Catalysed by triosephosphate isomerase (TIM): DND132_0449.
6. D-Glyceraldehyde 3-phosphate <=> 3-Phospho-D-glyceroyl phosphate. D-Glyceraldehyde 3-phosphate + Orthophosphate + NAD+ <=> 3-Phospho-D-glyceroyl phosphate + NADH + H+ (R01061, EC 1.2.1.12). Catalysed by glyceraldehyde 3-phosphate dehydrogenase (phosphorylating): DND132_0351.
7. 3-Phospho-D-glyceroyl phosphate <=> 3-Phospho-D-glycerate. ATP + 3-Phospho-D-glycerate <=> ADP + 3-Phospho-D-glyceroyl phosphate (R01512, EC 2.7.2.3). Catalysed by phosphoglycerate kinase: DND132_0448.
8. 3-Phospho-D-glycerate <=> 2-Phospho-D-glycerate. 2-Phospho-D-glycerate <=> 3-Phospho-D-glycerate (R01518, EC 5.4.2.11, 5.4.2.12). Catalysed by 2,3-bisphosphoglycerate-dependent phosphoglycerate mutase: DND132_0735; 2,3-bisphosphoglycerate-independent phosphoglycerate mutase: DND132_0293; 2,3-bisphosphoglycerate-independent phosphoglycerate mutase: DND132_0583, DND132_3329.
9. 2-Phospho-D-glycerate <=> Phosphoenolpyruvate. 2-Phospho-D-glycerate <=> Phosphoenolpyruvate + H2O (R00658, EC 4.2.1.11). Catalysed by enolase 1/2/3: DND132_2453.
10. Phosphoenolpyruvate => Pyruvate. ATP + Pyruvate <=> ADP + Phosphoenolpyruvate (R00200, EC 2.7.1.40). Catalysed by pyruvate kinase: DND132_1635.

## Pyruvate oxidation, pyruvate => acetyl-CoA (module M00307, complete in this genome)
1. Pyruvate + Thiamin diphosphate => 2-(alpha-Hydroxyethyl)thiamine diphosphate. Reaction R00014.
2. 2-(alpha-Hydroxyethyl)thiamine diphosphate + Enzyme N6-(lipoyl)lysine => [Dihydrolipoyllysine-residue acetyltransferase] S-acetyldihydrolipoyllysine + Thiamin diphosphate. Reaction R03270.
3. [Dihydrolipoyllysine-residue acetyltransferase] S-acetyldihydrolipoyllysine <=> Acetyl-CoA + Enzyme N6-(dihydrolipoyl)lysine. Acetyl-CoA + Enzyme N6-(dihydrolipoyl)lysine <=> CoA + [Dihydrolipoyllysine-residue acetyltransferase] S-acetyldihydrolipoyllysine (R02569, EC 2.3.1.12). Catalysed by pyruvate dehydrogenase E2 component (dihydrolipoyllysine-residue acetyltransferase): DND132_3103.
* Alternative to steps 1-3: Pyruvate => Acetyl-CoA. Pyruvate + CoA + NAD+ <=> Acetyl-CoA + CO2 + NADH + H+ (R00209, EC 1.2.1.104). Catalysed by dihydrolipoyl dehydrogenase: DND132_0027; pyruvate dehydrogenase E2 component (dihydrolipoyllysine-residue acetyltransferase): DND132_3103. Alternatively: 2 Reduced ferredoxin + Acetyl-CoA + CO2 + 2 H+ <=> 2 Oxidized ferredoxin + Pyruvate + CoA (R01196, EC 1.2.7.1, 1.2.7.11). Catalysed by 2-oxoglutarate/2-oxoacid ferredoxin oxidoreductase subunit alpha: DND132_0124, DND132_0574, DND132_1249, DND132_2278; 2-oxoglutarate/2-oxoacid ferredoxin oxidoreductase subunit beta: DND132_0125, DND132_0573, DND132_1250, DND132_2279; pyruvate-ferredoxin/flavodoxin oxidoreductase: DND132_0633, DND132_0992, DND132_2866. Alternatively: Pyruvate + CoA + Oxidized flavodoxin <=> Acetyl-CoA + CO2 + Reduced flavodoxin (R10866, EC 1.2.8.1). Catalysed by pyruvate-ferredoxin/flavodoxin oxidoreductase: DND132_0633, DND132_0992, DND132_2866.
4. Enzyme N6-(dihydrolipoyl)lysine <=> Enzyme N6-(lipoyl)lysine. Enzyme N6-(dihydrolipoyl)lysine + NAD+ <=> Enzyme N6-(lipoyl)lysine + NADH + H+ (R07618, EC 1.8.1.4). Catalysed by dihydrolipoyl dehydrogenase: DND132_0027.

## Further reactions
* D-Fructose 1,6-bisphosphate => D-Fructose 6-phosphate. D-Fructose 1,6-bisphosphate + H2O <=> D-Fructose 6-phosphate + Orthophosphate (R00762, EC 3.1.3.11). Catalysed by fructose-1,6-bisphosphatase II: DND132_2008; fructose-1,6-bisphosphatase I: DND132_0262.
* alpha-D-Glucose <=> beta-D-Glucose (R01602, EC 5.1.3.3). Catalysed by aldose 1-epimerase: DND132_2939.
* beta-D-Glucose => beta-D-Glucose 6-phosphate. ATP + beta-D-Glucose <=> ADP + beta-D-Glucose 6-phosphate (R01600, EC 2.7.1.2). Catalysed by glucokinase: DND132_0596.
* alpha-D-Glucose 6-phosphate <=> beta-D-Glucose 6-phosphate (R02739, EC 5.3.1.9). Catalysed by glucose-6-phosphate isomerase: DND132_2666.
* alpha-D-Glucose 6-phosphate <=> beta-D-Fructose 6-phosphate (R02740, EC 5.3.1.9). Catalysed by glucose-6-phosphate isomerase: DND132_2666.
* Pyruvate <=> Phosphoenolpyruvate. ATP + Pyruvate + H2O <=> AMP + Phosphoenolpyruvate + Orthophosphate (R00199, EC 2.7.9.2). Catalysed by pyruvate, water dikinase: DND132_0416, DND132_1304, DND132_1332, DND132_1373, DND132_3030.
* Acetyl-CoA => Acetate. ATP + Acetate + CoA <=> ADP + Acetyl-CoA + Orthophosphate (R00229, EC 6.2.1.13). Catalysed by acetate---CoA ligase (ADP-forming): DND132_1253, DND132_2750, DND132_3163.
* Acetate => Acetyl-CoA. ATP + Acetate + CoA <=> AMP + Diphosphate + Acetyl-CoA (R00235, EC 6.2.1.1). Catalysed by acetyl-CoA synthetase: DND132_1901, DND132_2591, DND132_2716.
* Ethanol <=> Acetaldehyde. Ethanol + NADP+ <=> Acetaldehyde + NADPH + H+ (R00746, EC 1.1.1.2). Catalysed by alcohol dehydrogenase (NADP+): DND132_2024.
* Ethanol <=> Acetaldehyde. Ethanol + NAD+ <=> Acetaldehyde + NADH + H+ (R00754, EC 1.1.1.1). Catalysed by alcohol dehydrogenase: DND132_0643, DND132_1382.
* D-Glucose 1-phosphate <=> alpha-D-Glucose 6-phosphate (R00959, EC 5.4.2.2). Catalysed by phosphomannomutase / phosphoglucomutase: DND132_1316.

## Modules complete in this genome
* Glycolysis, core module involving three-carbon compounds (M00002)
* Glycolysis (Embden-Meyerhof pathway), glucose => pyruvate (M00001)
* Pyruvate oxidation, pyruvate => acetyl-CoA (M00307)
